# Photosynthesis > photophosphorylation > photosystem I > PS-I complex > component PsaL

Organism: Zea mays
Source: MapMan bin assignment (PLAZA 5.0)

Genes assigned to this bin (2):
- LOC100281679 (photosystem I reaction center subunit XI)
- LOC100383080 (uncharacterized LOC100383080)

Identifier: 1.1.4.2.12
Parent bin: Photosynthesis > photophosphorylation > photosystem I > PS-I complex
